Path2Models BMID000000140482: Alanine, aspartate and glutamate metabolism
Organism: Rickettsia slovaca (strain 13-B)
10 reactions and 6 genes.
The model assigns no subsystems; reactions are grouped by the KEGG pathway of their KEGG reaction, so a group may be only a fragment of its pathway. Arrows are two-way because the pipeline did not curate directions.

1. L-Glutamate:ammonia ligase (ADP-forming) (MNXR32767_i), EC 6.3.1.2
   H(+) + L-glutamine zwitterion + ADP + phosphate <=> NH4(+) + ATP + L-glutamate  (intracellular)
   Genes: RSL_RS03460 or MetaCyc_GJCO_663_MONOMER
   KEGG R00253

2. L-Aspartate:2-oxoglutarate aminotransferase (MNXR32641_i), EC 2.6.1.1
   oxaloacetate + L-glutamate <=> 2-oxoglutarate + L-aspartate(1-)  (intracellular)
   Genes: RSL_RS00650 or MetaCyc_GJCO_123_MONOMER
   KEGG R00355

3. L-glutamate:NAD+ oxidoreductase (deaminating) (MNXR32818_i), EC 1.4.1.2, 1.4.1.3, 1.4.1.4
   H2O + NAD(+) + L-glutamate <=> H(+) + NADH(2-) + NH4(+) + 2-oxoglutarate  (intracellular)
   Genes: RSL_RS06010 or RSL_RS00650 or MetaCyc_GJCO_1140_MONOMER
   KEGG R00243

4. L-glutamate:NAD+ oxidoreductase (transaminating) (MNXR31608_i), EC 1.4.1.14
   H(+) + NADH(2-) + 2-oxoglutarate + L-glutamine zwitterion <=> NAD(+) + 2 L-glutamate  (intracellular)
   Genes: RSL_RS06010 or RSL_RS00650
   KEGG R00093

5. L-Glutamine amidohydrolase (MNXR32746_i), EC 1.4.1.13, 1.4.7.1, 3.5.1.2, 3.5.1.38, 4.3.3.6, 6.3.5.4, 6.3.5.5
   H2O + L-glutamine zwitterion <=> NH4(+) + L-glutamate  (intracellular)
   Genes: RSL_RS03460
   KEGG R00256

6. L-Glutamate:NADP+ oxidoreductase (transaminating) (MNXR31609_i), EC 1.4.1.13
   H(+) + 2-oxoglutarate + L-glutamine zwitterion + NADPH <=> NADP(+) + 2 L-glutamate  (intracellular)
   Genes: RSL_RS06010 or RSL_RS00650
   KEGG R00114

7. L-Glutamate:NADP+ oxidoreductase (deaminating) (MNXR33333_i), EC 1.4.1.13, 1.4.1.2, 1.4.1.3, 1.4.1.4
   H2O + NADP(+) + L-glutamate <=> H(+) + NH4(+) + 2-oxoglutarate + NADPH  (intracellular)
   Genes: RSL_RS06010 or RSL_RS00650
   KEGG R00248

8. L-Alanine:2-oxoglutarate aminotransferase (MNXR32635_i), EC 2.6.1.2
   pyruvate + L-glutamate <=> 2-oxoglutarate + L-alanine zwitterion  (intracellular)
   Genes: RSL_RS00650
   KEGG R00258

9. IMP:L-aspartate ligase (GDP-forming) (MNXR54990_i), EC 6.3.4.4
   H(+) + IMP(2-) + L-aspartate(1-) + GTP <=> 2 H(+) + GDP(2-) + N(6)-(1,2-dicarboxylatoethyl)-AMP(4-) + phosphate  (intracellular)
   KEGG R01135

10. N6-(1,2-dicarboxyethyl)AMP AMP-lyase (fumarate-forming) (MNXR514_i), EC 4.3.2.2
   AMP + fumarate(2-) <=> N(6)-(1,2-dicarboxylatoethyl)-AMP(4-)  (intracellular)
   KEGG R01083